Coenzyme metabolism > tetrahydrofolate metabolism > p-aminobenzoate biosynthesis > aminodeoxychorismate lyase
Setaria italica, MapMan bin assignment (PLAZA 5.0)

Identifier: 7.5.1.2
Parent bin: Coenzyme metabolism > tetrahydrofolate metabolism > p-aminobenzoate biosynthesis

Genes assigned to this bin (3):
- Seita.1G121100
- Seita.3G084400
- Seita.5G003600
